# Peptidoglycan biosynthesis - Methylococcus capsulatus
KEGG pathway mca00550
Organism: Methylococcus capsulatus (Prokaryotes > Bacteria > other Gammaproteobacteria > Methylococcus)
Genes are placed on KEGG's reference pathway by orthology. The organism may not use every step.
Class: Metabolism > Glycan biosynthesis and metabolism

[Reactions]
UDP-N-acetyl-alpha-D-glucosamine => UDP-N-acetyl-3-(1-carboxyvinyl)-D-glucosamine. Phosphoenolpyruvate + UDP-N-acetyl-alpha-D-glucosamine <=> UDP-N-acetyl-3-(1-carboxyvinyl)-D-glucosamine + Orthophosphate (R00660, EC 2.5.1.7). Catalysed by UDP-N-acetylglucosamine 1-carboxyvinyltransferase: murA (MCA1965).
UDP-N-acetyl-3-(1-carboxyvinyl)-D-glucosamine => UDP-N-acetylmuramate. UDP-N-acetylmuramate + NAD+ <=> UDP-N-acetyl-3-(1-carboxyvinyl)-D-glucosamine + NADH + H+ (R03191, EC 1.3.1.98). Catalysed by UDP-N-acetylmuramate dehydrogenase: murB (MCA2427).
UDP-N-acetylmuramate => UDP-N-acetylmuramoyl-L-alanine. ATP + UDP-N-acetylmuramate + L-Alanine <=> ADP + Orthophosphate + UDP-N-acetylmuramoyl-L-alanine (R03193, EC 6.3.2.8). Catalysed by UDP-N-acetylmuramate--alanine ligase: murC (MCA2428).
UDP-N-acetylmuramoyl-L-alanine => UDP-N-acetylmuramoyl-L-alanyl-D-glutamate. ATP + UDP-N-acetylmuramoyl-L-alanine + D-Glutamate <=> ADP + Orthophosphate + UDP-N-acetylmuramoyl-L-alanyl-D-glutamate (R02783, EC 6.3.2.9). Catalysed by UDP-N-acetylmuramoylalanine--D-glutamate ligase: murD (MCA2431).
UDP-N-acetylmuramoyl-L-alanyl-gamma-D-glutamyl-L-lysine + D-Alanyl-D-alanine => UDPMurNAc(oyl-L-Ala-D-gamma-Glu-L-Lys-D-Ala-D-Ala). ATP + UDP-N-acetylmuramoyl-L-alanyl-gamma-D-glutamyl-L-lysine + D-Alanyl-D-alanine <=> ADP + Orthophosphate + UDPMurNAc(oyl-L-Ala-D-gamma-Glu-L-Lys-D-Ala-D-Ala) (R04573, EC 6.3.2.10). Catalysed by UDP-N-acetylmuramoyl-tripeptide--D-alanyl-D-alanine ligase: murF (MCA1294).
UDPMurNAc(oyl-L-Ala-D-gamma-Glu-L-Lys-D-Ala-D-Ala) + di-trans,poly-cis-Undecaprenyl phosphate => MurAc(oyl-L-Ala-D-gamma-Glu-L-Lys-D-Ala-D-Ala)-diphospho-undecaprenol. UDPMurNAc(oyl-L-Ala-D-gamma-Glu-L-Lys-D-Ala-D-Ala) + di-trans,poly-cis-Undecaprenyl phosphate <=> UMP + MurAc(oyl-L-Ala-D-gamma-Glu-L-Lys-D-Ala-D-Ala)-diphospho-undecaprenol (R05629, EC 2.7.8.13). Catalysed by phospho-N-acetylmuramoyl-pentapeptide-transferase: mraY (MCA2432).
MurAc(oyl-L-Ala-D-gamma-Glu-L-Lys-D-Ala-D-Ala)-diphospho-undecaprenol => Undecaprenyl-diphospho-N-acetylmuramoyl-(N-acetylglucosamine)-L-alanyl-gamma-D-glutamyl-L-lysyl-D-alanyl-D-alanine. MurAc(oyl-L-Ala-D-gamma-Glu-L-Lys-D-Ala-D-Ala)-diphospho-undecaprenol + UDP-N-acetyl-alpha-D-glucosamine <=> Undecaprenyl-diphospho-N-acetylmuramoyl-(N-acetylglucosamine)-L-alanyl-gamma-D-glutamyl-L-lysyl-D-alanyl-D-alanine + UDP (R05662, EC 2.4.1.227). Catalysed by UDP-N-acetylglucosamine--N-acetylmuramyl-(pentapeptide) pyrophosphoryl-undecaprenol N-acetylglucosamine transferase: murG (MCA2429).
UDP-N-acetylmuramoyl-L-alanyl-D-glutamate => UDP-N-acetylmuramoyl-L-alanyl-gamma-D-glutamyl-meso-2,6-diaminopimelate. ATP + UDP-N-acetylmuramoyl-L-alanyl-D-glutamate + meso-2,6-Diaminoheptanedioate <=> ADP + Orthophosphate + UDP-N-acetylmuramoyl-L-alanyl-gamma-D-glutamyl-meso-2,6-diaminopimelate (R02788, EC 6.3.2.13). Catalysed by UDP-N-acetylmuramoyl-L-alanyl-D-glutamate--2,6-diaminopimelate ligase: murE (MCA2433).
UDP-N-acetylmuramoyl-L-alanyl-gamma-D-glutamyl-meso-2,6-diaminopimelate + D-Alanyl-D-alanine => UDP-N-acetylmuramoyl-L-alanyl-D-glutamyl-6-carboxy-L-lysyl-D-alanyl-D-alanine. ATP + UDP-N-acetylmuramoyl-L-alanyl-gamma-D-glutamyl-meso-2,6-diaminopimelate + D-Alanyl-D-alanine <=> ADP + Orthophosphate + UDP-N-acetylmuramoyl-L-alanyl-D-glutamyl-6-carboxy-L-lysyl-D-alanyl-D-alanine (R04617, EC 6.3.2.10). Catalysed by UDP-N-acetylmuramoyl-tripeptide--D-alanyl-D-alanine ligase: murF.
UDP-N-acetylmuramoyl-L-alanyl-D-glutamyl-6-carboxy-L-lysyl-D-alanyl-D-alanine + di-trans,poly-cis-Undecaprenyl phosphate => Undecaprenyl-diphospho-N-acetylmuramoyl-L-alanyl-D-glutamyl-meso-2,6-diaminopimeloyl-D-alanyl-D-alanine. UDP-N-acetylmuramoyl-L-alanyl-D-glutamyl-6-carboxy-L-lysyl-D-alanyl-D-alanine + di-trans,poly-cis-Undecaprenyl phosphate <=> UMP + Undecaprenyl-diphospho-N-acetylmuramoyl-L-alanyl-D-glutamyl-meso-2,6-diaminopimeloyl-D-alanyl-D-alanine (R05630, EC 2.7.8.13). Catalysed by phospho-N-acetylmuramoyl-pentapeptide-transferase: mraY.
Undecaprenyl-diphospho-N-acetylmuramoyl-L-alanyl-D-glutamyl-meso-2,6-diaminopimeloyl-D-alanyl-D-alanine => Undecaprenyl-diphospho-N-acetylmuramoyl-(N-acetylglucosamine)-L-alanyl-D-glutamyl-meso-2,6-diaminopimeloyl-D-alanyl-D-alanine. Undecaprenyl-diphospho-N-acetylmuramoyl-L-alanyl-D-glutamyl-meso-2,6-diaminopimeloyl-D-alanyl-D-alanine + UDP-N-acetyl-alpha-D-glucosamine <=> Undecaprenyl-diphospho-N-acetylmuramoyl-(N-acetylglucosamine)-L-alanyl-D-glutamyl-meso-2,6-diaminopimeloyl-D-alanyl-D-alanine + UDP (R05032, EC 2.4.1.227). Catalysed by UDP-N-acetylglucosamine--N-acetylmuramyl-(pentapeptide) pyrophosphoryl-undecaprenol N-acetylglucosamine transferase: murG.
UDP-N-acetyl-3-(1-carboxyvinyl)-D-glucosamine => UDP-N-acetylmuramate. UDP-N-acetylmuramate + NADP+ <=> UDP-N-acetyl-3-(1-carboxyvinyl)-D-glucosamine + NADPH + H+ (R03192, EC 1.3.1.98). Catalysed by UDP-N-acetylmuramate dehydrogenase: murB.
D-Alanine <=> D-Alanyl-D-alanine. ATP + 2 D-Alanine <=> ADP + Orthophosphate + D-Alanyl-D-alanine (R01150, EC 6.3.2.4). Catalysed by D-alanine-D-alanine ligase: ddL (MCA2426).
trans,trans-Farnesyl diphosphate => di-trans,poly-cis-Undecaprenyl diphosphate. trans,trans-Farnesyl diphosphate + 8 Isopentenyl diphosphate <=> di-trans,poly-cis-Undecaprenyl diphosphate + 8 Diphosphate (R06447, EC 2.5.1.31). Catalysed by undecaprenyl diphosphate synthase: uppS (MCA0571).
di-trans,poly-cis-Undecaprenyl diphosphate => di-trans,poly-cis-Undecaprenyl phosphate. di-trans,poly-cis-Undecaprenyl diphosphate + H2O <=> di-trans,poly-cis-Undecaprenyl phosphate + Orthophosphate (R05627, EC 3.6.1.27). Catalysed by undecaprenyl-diphosphatase: MCA0666; undecaprenyl-diphosphatase: MCA2985.

[Other genes on the map]
mrcA (MCA0324): penicillin-binding protein 1A [K05366; EC 2.4.99.28, 3.4.16.4]
MCA1672: putative penicillin-binding protein [K05365; EC 2.4.99.28, 3.4.16.4]
MCA1576: putative penicillin-binding protein [K05367; EC 2.4.99.28]
mrdA (MCA0103): penicillin-binding protein 2 [K05515; EC 3.4.16.4]
ftsI (MCA2434): penicillin-binding protein 3 [K03587; EC 3.4.16.4]
MCA0105: D-alanyl-D-alanine carboxypeptidase [K07258; EC 3.4.16.4]
